Organism: Oryza sativa ssp. japonica
Source: MapMan bin assignment (PLAZA 5.0)

Genes assigned to this bin (2):
- LOC4332592 (acetate--CoA ligase CCL3)
- LOC4332593 (acetate--CoA ligase CCL3)

MapMan bin: Lipid metabolism > lipid degradation > fatty acid degradation > glyoxylate cycle > acetate-malate shunt > peroxisomal acetyl-CoA synthetase (ACN/BZU)
Identifier: 5.7.3.6.6.1
Parent bin: Lipid metabolism > lipid degradation > fatty acid degradation > glyoxylate cycle > acetate-malate shunt
